MapMan bin: Nucleotide metabolism > pyrimidines > catabolism > dihydropyrimidine dehydrogenase (PYD1)
Species: Lotus japonicus
Database: MapMan bin assignment (PLAZA 5.0)
Identifier: 6.2.4.3
Parent bin: Nucleotide metabolism > pyrimidines > catabolism

Genes assigned to this bin (1):
- Lj2g0009559
